Carbohydrate-active enzymes of one genome, by CAZy family (locus or protein name [GenBank protein]).
Glycoside Hydrolases (GH) in 38 proteins; GlycosylTransferases (GT) in 22 proteins; Polysaccharide Lyases (PL) in 1 proteins; Carbohydrate Esterases (CE) in 5 proteins; Carbohydrate-Binding Modules (CBM) in 5 proteins

GH1 (1): ACT17V_02630 [XZR40878.1]
GH2 (2): ACT17V_03220 [XZR40979.1]; ACT17V_09240 (UidA) [XZR39977.1]
GH3 (2): ACT17V_08290 [XZR41654.1]; ACT17V_00040 [XZR41456.1]
GH4 (1): ACT17V_09675 [XZR40050.1]
GH5 (3): ACT17V_07955 [XZR39768.1]; ACT17V_00875 [XZR40596.1]; ACT17V_05165 [XZR41582.1]
GH13 (5): ACT17V_05435 [XZR41344.1]; ACT17V_03915 [XZR41094.1]; ACT17V_08410 (fragment) [XZR39839.1]; ACT17V_02790 (TreS) [XZR40905.1]; ACT17V_02785 [XZR41529.1]
GH18 (2): ACT17V_03440 [XZR41018.1]; ACT17V_00835 [XZR40590.1]
GH20 (2): ACT17V_00870 [XZR40595.1]; ACT17V_09700 [XZR40055.1]
GH25 (1): ACT17V_05740 (fragment) [XZR41598.1]
GH29 (1): ACT17V_05350 [XZR41331.1]
GH31 (1): ACT17V_09235 [XZR39976.1]
GH33 (2): ACT17V_04945 [XZR41269.1]; ACT17V_00335 [XZR40502.1]
GH38 (2): ACT17V_09680 [XZR40051.1]; ACT17V_00880 [XZR40597.1]
GH51 (1): ACT17V_09100 (fragment) [XZR39952.1]
GH65 (1): ACT17V_02815 [XZR40909.1]
GH77 (1): ACT17V_05850 (MalQ) [XZR41410.1]
GH95 (1): ACT17V_09835 [XZR40077.1]
GH112 (1): ACT17V_09795 (GnpA) [XZR40074.1]
GH123 (1): ACT17V_07280 (fragment) [XZR39667.1]
GH125 (1): ACT17V_09695 [XZR40054.1]
GH136 (1): ACT17V_07270 [XZR39666.1]
GH170 (1): ACT17V_02645 (fragment) [XZR40881.1]
GH184 (1): ACT17V_05240 [XZR41315.1]
GT2 (3): ACT17V_05930 [XZR41425.1]; ACT17V_05905 [XZR41420.1]; ACT17V_02215 [XZR40810.1]
GT4 (8): ACT17V_10160 [XZR40131.1]; ACT17V_10070 [XZR40115.1]; ACT17V_05190 (GlgA) [XZR41306.1]; ACT17V_05005 [XZR41279.1]; ACT17V_06600 [XZR39544.1]; ACT17V_10170 [XZR40133.1]; ACT17V_06435 [XZR39517.1]; ACT17V_10215 [XZR40141.1]
GT20 (1): ACT17V_03600 [XZR41042.1]
GT28 (1): ACT17V_04560 (MurG) [XZR41204.1]
GT35 (1): ACT17V_09780 [XZR40071.1]
GT39 (1): ACT17V_12065 [XZR41762.1]
GT51 (2): ACT17V_10050 [XZR40112.1]; ACT17V_08215 [XZR39809.1]
GT87 (1): ACT17V_04965 (fragment) [XZR41576.1]
GT119 (2): ACT17V_04565 (FtsW) [XZR41565.1]; ACT17V_10365 [XZR40167.1]
GTnc (2): ACT17V_10060 [XZR40113.1]; ACT17V_10075 [XZR40116.1]
PL8 (1): ACT17V_11285 [XZR40315.1]
CE4 (3): ACT17V_11230 [XZR40304.1]; ACT17V_08180 [XZR39802.1]; ACT17V_08200 [XZR39806.1]
CE7 (1): ACT17V_10705 [XZR40218.1]
CE9 (1): ACT17V_11845 [XZR40408.1]
CBM32 (1): ACT17V_06585 [XZR41612.1]
CBM32+GH101 (1): ACT17V_00290 [XZR41466.1]
CBM48+GH13 (2): ACT17V_02780 (GlgX) [XZR40904.1]; ACT17V_02800 (GlgB) [XZR40907.1]
CBM50+CBM50 (1): ACT17V_09605 [XZR40039.1]

Together, these records describe Cutibacterium acnes EISK7.